Thymidylate biosynthesis in Candidatus Tenderia electrophaga

Genome GCA_001447805.1 (Gammaproteobacteria); 4 of 7 orthologous groups present.

- Dcd, dCTP deaminase (COG0717; EC 3.5.4.13): Tel_04700 (ALP52502.1, 188 aa)
  dCTP + H2O + H(+) = dUTP + NH4(+)
- Dut, dUTP pyrophosphatase (dUTPase) (COG0756; EC 3.6.1.23): Tel_03845 (ALP52345.1, 151 aa)
  dUTP + H2O = dUMP + diphosphate + H(+)
- ThyA, Thymidylate synthase (COG0207; EC 2.1.1.45): Tel_14355 (ALP54226.1, 277 aa)
  dUMP + (6R)-5,10-methylene-5,6,7,8-tetrahydrofolate = 7,8-dihydrofolate + dTMP
- Tmk, Thymidylate kinase (COG0125; EC 2.7.4.9): Tel_09435 (ALP53359.1, 210 aa)
  dTMP + ATP = dTDP + ADP
Not found in this genome: NrdD (COG1328), Dut2 (COG4508), ThyX (COG1351)
